Pyrimidine catabolism in Sutterella wadsworthensis ERR1203961
Subsystem of AGORA2 Sutterella wadsworthensis ERR1203961, a genome-scale metabolic model of Sutterella wadsworthensis ERR1203961, version 2.01. It holds 10 reactions and 5 genes.

- 3-Ureidoisobutyrate + H2O + 2 H+ -> D-3-Amino-isobutanoate + CO2 + Ammonium in the cytosol. Beta-Ureidopropionase (D-3-Amino-Isobutanoate Forming), encoded by ERR1203961.contigs.RAST.CDS.1879. MetaNetX MNXR96346.
- cytosine + H2O + H+ -> Ammonium + uracil in the cytosol. Cytosine Deaminase (EC 3.5.4.1), encoded by ERR1203961.contigs.RAST.CDS.655. Rhea 20608; KEGG R00974; MetaNetX MNXR96927.
- dUTP + H2O -> dUMP + H+ + Diphosphate in the cytosol. DUTP Diphosphatase (EC 3.6.1.-, 3.6.1.23, 3.6.1.9), encoded by ERR1203961.contigs.RAST.CDS.243. Rhea 10251; KEGG R02100; MetaNetX MNXR97822.
- dUMP + H2O -> Deoxyuridine + phosphate in the cytosol. 5-Nucleotidase (dUMP) (EC 3.1.3.5, 3.1.3.89), encoded by ERR1203961.contigs.RAST.CDS.2191 or ERR1203961.contigs.RAST.CDS.1792. Rhea 29358; KEGG R02102; MetaNetX MNXR102028.
- 5-Methylcytosine + H2O + H+ -> Ammonium + Thymine in the cytosol. 5-Methylcytosine aminohydrolase (EC 3.5.4.1), encoded by ERR1203961.contigs.RAST.CDS.655. MetaNetX MNXR83288.
- H2O + UMP -> phosphate + Uridine in the cytosol. 5-Nucleotidase (UMP) (EC 3.1.3.5), encoded by ERR1203961.contigs.RAST.CDS.2191. Rhea 29362; KEGG R00963; MetaNetX MNXR102032.
- dCMP + H2O -> Deoxycytidine + phosphate in the cytosol. 5-Nucleotidase (dCMP) (EC 3.1.3.5, 3.1.3.89), encoded by ERR1203961.contigs.RAST.CDS.2191. Rhea 29366; KEGG R01664; MetaNetX MNXR102033.
- CMP + H2O -> Cytidine + phosphate in the cytosol. 5-Nucleotidase (CMP) (EC 3.1.3.5, 3.1.3.91), encoded by ERR1203961.contigs.RAST.CDS.2191. Rhea 29370; KEGG R00511; MetaNetX MNXR102034.
- dTMP + H2O -> phosphate + Thymidine in the cytosol. 5-Nucleotidase (dTMP) (EC 3.1.3.35, 3.1.3.5, 3.1.3.89), encoded by ERR1203961.contigs.RAST.CDS.2191. Rhea 11083; KEGG R01569; MetaNetX MNXR102035.
- N-carbamoyl-beta-alaninate + H2O + 2 H+ -> beta-alanine + CO2 + Ammonium in the cytosol. B-Ureidopropionase (EC 3.5.1.6), encoded by ERR1203961.contigs.RAST.CDS.1879. KEGG R00905; MetaNetX MNXR96347.